Organism: Sander lucioperca. Proteins placed by automatic annotation (unreviewed entries).

Member: very-long-chain 3-oxoacyl-CoA synthase (EC 2.3.1.199). Genes: elovl5 (A0A8C9ZXS9)
  a very-long-chain acyl-CoA + malonyl-CoA + H(+) = a very-long-chain 3-oxoacyl-CoA + CO2 + CoA [RHEA:32727]
  (5Z,8Z,11Z,14Z)-eicosatetraenoyl-CoA + malonyl-CoA + H(+) = (7Z,10Z,13Z,16Z)-3-oxodocosatetraenoyl-CoA + CO2 + CoA [RHEA:36475]
  (9Z,12Z,15Z)-octadecatrienoyl-CoA + malonyl-CoA + H(+) = (11Z,14Z,17Z)-3-oxoeicosatrienoyl-CoA + CO2 + CoA [RHEA:36523]
  (9Z,12Z)-octadecadienoyl-CoA + malonyl-CoA + H(+) = (11Z,14Z)-3-oxoicosa-11,14-dienoyl-CoA + CO2 + CoA [RHEA:36503]
  (9Z)-octadecenoyl-CoA + malonyl-CoA + H(+) = 3-oxo-(11Z)-eicosenoyl-CoA + CO2 + CoA [RHEA:36511]
  (6Z,9Z,12Z)-octadecatrienoyl-CoA + malonyl-CoA + H(+) = 3-oxo-(8Z,11Z,14Z)-eicosatrienoyl-CoA + CO2 + CoA [RHEA:35379]
  (9Z)-hexadecenoyl-CoA + malonyl-CoA + H(+) = 3-oxo-(11Z)-octadecenoyl-CoA + CO2 + CoA [RHEA:39675]
  (6Z,9Z,12Z,15Z)-octadecatetraenoyl-CoA + malonyl-CoA + H(+) = 3-oxo-(8Z,11Z,14Z,17Z)-eicosatetraenoyl-CoA + CO2 + CoA [RHEA:35391]
  (11Z)-octadecenoyl-CoA + malonyl-CoA + H(+) = 3-oxo-(13Z)-eicosenoyl-CoA + CO2 + CoA [RHEA:39679]
Member: acyl-CoA (8-3)-desaturase (EC 1.14.19.44). Genes: LOC116038812 (A0A8C9WWQ2)
  (8Z,11Z,14Z,17Z)-eicosatetraenoyl-CoA + 2 Fe(II)-[cytochrome b5] + O2 + 2 H(+) = (5Z,8Z,11Z,14Z,17Z)-eicosapentaenoyl-CoA + 2 Fe(III)-[cytochrome b5] + 2 H2O [RHEA:46420]
Other members. Genes: LOC116038812 (A0A8C9X0X0)

Pathway: polyunsaturated fatty acid biosynthesis (lipid metabolism) in Sander lucioperca.
